Pathway: Novobiocin biosynthesis - Oceaniradius stylonematis
KEGG pathway ost00401
Organism: Oceaniradius stylonematis (Prokaryotes > Bacteria > Alphaproteobacteria > Oceaniradius)
Derived from the reference map by orthology, which does not show that the pathway is active here.
Class: Metabolism > Biosynthesis of other secondary metabolites

[Reactions]
- L-Tyrosine <=> 3-(4-Hydroxyphenyl)pyruvate. L-Tyrosine + 2-Oxoglutarate <=> 3-(4-Hydroxyphenyl)pyruvate + L-Glutamate (R00734, EC 2.6.1.1, 2.6.1.9). Catalysed by aspartate aminotransferase: ABWH87_12425; histidinol-phosphate aminotransferase: ABWH87_04610, hisC (ABWH87_17255).
- Prephenate => 3-(4-Hydroxyphenyl)pyruvate. Prephenate + NAD+ <=> 3-(4-Hydroxyphenyl)pyruvate + CO2 + NADH + H+ (R01728, EC 1.3.1.12). Catalysed by cyclohexadieny/prephenate dehydrogenase: ABWH87_17260.
